Valine, leucine, and isoleucine metabolism in Streptococcus phocae subsp salmonis C 4
Subsystem of EMBL GEMs Streptococcus phocae subsp salmonis C 4, a genome-scale metabolic model of Streptococcus phocae subsp salmonis C 4. It holds 4 reactions and 2 genes.
The model file names no subsystems; reactions are grouped by the subsystem or pathway that their identifiers have in BiGG, VMH, KEGG or MetaCyc, so a group may be only a fragment of its pathway.

reaction | equation | compartment | EC | gene rule | PMID
ILETA: Isoleucine transaminase | 2-Oxoglutarate + L-Isoleucine <=> (S)-3-Methyl-2-oxopentanoate + L-Glutamate | cytosol | 2.6.1.42 | WP_037594618.1 | -
LEUTA: Leucine transaminase | 2-Oxoglutarate + L-Leucine <=> 4-Methyl-2-oxopentanoate + L-Glutamate | cytosol | 2.6.1.67 | WP_037594618.1 | -
VALTA: Valine transaminase | 2-Oxoglutarate + L-Valine <=> 3-Methyl-2-oxobutanoate + L-Glutamate | cytosol | 2.6.1.6 | WP_037594618.1 | -
THRD_L: L-threonine deaminase | L-Threonine => 2-Oxobutanoate + Ammonium | cytosol | 4.3.1.19 | WP_037596708.1 | -

Genes: WP_037594618.1, WP_037596708.1